Pentose phosphate pathway in Aspergillus aculeatus ATCC 16872

Class: Carbohydrate degradation. Proteins placed by automatic annotation (unreviewed entries).

Sub-pathway: D-ribose 5-phosphate from D-ribulose 5-phosphate (non-oxidative stage)
Step 1 of 1: ribose-5-phosphate isomerase (EC 5.3.1.6). Genes: ASPACDRAFT_73977 (A0A1L9X7P1)
  aldehydo-D-ribose 5-phosphate = D-ribulose 5-phosphate [RHEA:14657]

Sub-pathway: D-glyceraldehyde 3-phosphate and beta-D-fructose 6-phosphate from D-ribose 5-phosphate and D-xylulose 5-phosphate (non-oxidative stage)
Step 2 of 3: transaldolase (EC 2.2.1.2). Genes: ASPACDRAFT_60534 (A0A1L9WU42), ASPACDRAFT_43382 (A0A1L9WU60), ASPACDRAFT_55804 (A0A1L9X783), ASPACDRAFT_37869 (A0A1L9X793)
  D-sedoheptulose 7-phosphate + D-glyceraldehyde 3-phosphate = D-erythrose 4-phosphate + beta-D-fructose 6-phosphate [RHEA:17053]

Sub-pathway: D-ribulose 5-phosphate from D-glucose 6-phosphate (oxidative stage)
Step 1 of 3: glucose-6-phosphate dehydrogenase (NADP(+)) (EC 1.1.1.49); glucose-6-phosphate dehydrogenase [NAD(P)(+)] (EC 1.1.1.363). Genes: ASPACDRAFT_79307 (A0A1L9WTE6)
  D-glucose 6-phosphate + NADP(+) = 6-phospho-D-glucono-1,5-lactone + NADPH + H(+) [RHEA:15841]
Step 2 of 3: 6-phosphogluconolactonase (EC 3.1.1.31). Genes: ASPACDRAFT_27348 (A0A1L9WY60)
  6-phospho-D-glucono-1,5-lactone + H2O = 6-phospho-D-gluconate + H(+) [RHEA:12556]
Step 3 of 3: phosphogluconate dehydrogenase (NADP(+)-dependent, decarboxylating) (EC 1.1.1.44). Genes: ASPACDRAFT_76820 (A0A1L9X225), ASPACDRAFT_112840 (A0A1L9X384)
  6-phospho-D-gluconate + NADP(+) = D-ribulose 5-phosphate + CO2 + NADPH [RHEA:10116]

Sub-pathway: D-xylulose 5-phosphate from D-ribulose 5-phosphate (non-oxidative stage)
Step 1 of 1: ribulose-phosphate 3-epimerase (EC 5.1.3.1). Genes: ASPACDRAFT_62730 (A0A1L9WNM8)
  D-ribulose 5-phosphate = D-xylulose 5-phosphate [RHEA:13677]
